Aeromonas_bestiarum_S23_bc23_testmultiplegenomes (TheMEMOLab/SalmonMicrobialGenomeAtlas_SMGA): Methane metabolism
Organism: Aeromonas bestiarum
7 reactions and 7 genes.
The model file names no subsystems; reactions are grouped by the subsystem or pathway that their identifiers have in BiGG, VMH, KEGG or MetaCyc, so a group may be only a fragment of its pathway.

1. Hydrogen Coenzyme F420 oxidoreductase, EC 1.12.98.1
   Hydrogen + coF240 ⇌ coF240h  (cytosol)
   Genes: Aeromonas_bestiarum_S23_bc23__testmultiplegenomes.RAST.CDS.2204

2. S Formylglutathione hydrolase, EC 3.1.2.12
   H2O + S-Formylglutathione ⇌ H+ + Reduced glutathione + Formate  (cytosol)
   Genes: Aeromonas_bestiarum_S23_bc23__testmultiplegenomes.RAST.CDS.3549

3. S hydroxymethylglutathione synthase, EC 4.4.1.22
   Reduced glutathione + Formaldehyde ⇌ Hydroxymethylglutathione  (cytosol)
   Genes: unknown gene

4. S hydroxymethylglutathione dehydrogenase, EC 1.-.-.-, 1.1.1.284
   NAD+ + Hydroxymethylglutathione ⇌ H+ + NADH + S-Formylglutathione  (cytosol)
   Genes: Aeromonas_bestiarum_S23_bc23__testmultiplegenomes.RAST.CDS.3548

5. ATP D fructose 6 phosphate 1 phosphotransferase, EC 2.7.1.11
   ATP + D-Fructose 6-phosphate → H+ + ADP + D-Fructose 1,6-bisphosphate  (cytosol)
   Genes: Aeromonas_bestiarum_S23_bc23__testmultiplegenomes.RAST.CDS.1283

6. D Fructose 1 6 bisphosphate 1 phosphohydrolase, EC 3.1.3.11
   H2O + D-Fructose 1,6-bisphosphate → Phosphate + D-Fructose 6-phosphate  (cytosol)
   Genes: Aeromonas_bestiarum_S23_bc23__testmultiplegenomes.RAST.CDS.1637 or Aeromonas_bestiarum_S23_bc23__testmultiplegenomes.RAST.CDS.3292

7. D fructose 1 6 bisphosphate D glyceraldehyde 3 phosphate lyase glycerone phosphate forming, EC 4.1.2.13
   D-Fructose 1,6-bisphosphate ⇌ Dihydroxyacetone phosphate + Glyceraldehyde 3-phosphate  (cytosol)
   Genes: Aeromonas_bestiarum_S23_bc23__testmultiplegenomes.RAST.CDS.2936